Organism: Sediminicola luteus. Proteins placed by automatic annotation (unreviewed entries).

Member: glucose-6-phosphate isomerase (EC 5.3.1.9). Genes: pgi (B7P33_16290, A0A2A4G4D3)
  alpha-D-glucose 6-phosphate = beta-D-fructose 6-phosphate [RHEA:11816]
Member: triose-phosphate isomerase (EC 5.3.1.1). Genes: tpiA (B7P33_08775, A0A2A4G6U9)
  D-glyceraldehyde 3-phosphate = dihydroxyacetone phosphate [RHEA:18585]
Member: phosphoenolpyruvate carboxykinase (ATP) (EC 4.1.1.49). Genes: pckA (B7P33_15610, A0A2A4G167), pckA (B7P33_06220, A0A2A4G9X1)
  oxaloacetate + ATP = phosphoenolpyruvate + ADP + CO2 [RHEA:18617]

Pathway: gluconeogenesis (carbohydrate biosynthesis) in Sediminicola luteus.
